Pyrimidine salvage in Paenisporosarcina cavernae K2R23-3

Genome GCF_003595195.1 (Bacilli); 8 of 11 orthologous groups present.

- Cdd, Cytidine deaminase (COG0295; EC 3.5.4.5): D3873_RS00755 (WP_119884438.1, 143 aa), D3873_RS06820 (WP_119883350.1, 135 aa)
- Upp, Uracil phosphoribosyltransferase (COG0035; EC 2.4.2.9): D3873_RS02670 (WP_119882570.1, 209 aa)
- PyrR, Uracil phosphoribosyltransferase (COG2065; EC 2.4.2.9): D3873_RS04525 (WP_119884474.1, 178 aa)
- Udk, Uridine kinase (COG0572; EC 2.7.1.48): D3873_RS07270 (WP_119883439.1, 212 aa), D3873_RS13600 (WP_238473785.1, 93 aa), D3873_RS13605 (WP_238473786.1, 98 aa)
- DeoA, Thymidine phosphorylase (COG0213; EC 2.4.2.4): D3873_RS05395 (WP_119883084.1, 434 aa)
- NrdB, Ribonucleotide reductase beta subunit (COG0208; EC 1.17.4.1): D3873_RS11100 (WP_119884070.1, 345 aa)
- NrdA, Ribonucleotide reductase alpha subunit (COG0209; EC 1.17.4.1): D3873_RS06530 (WP_119883294.1, 854 aa), D3873_RS11105 (WP_119884071.1, 738 aa)
- Tdk, Thymidine kinase (COG1435; EC 2.7.1.21): D3873_RS02615 (WP_119882560.1, 203 aa)
Not found in this genome: SsnA (COG0402), Udp (COG2820), URH1 (COG1957)
